Organism: Oryza sativa ssp. indica
Source: MapMan bin assignment (PLAZA 5.0)

MuvB/DREAM regulatory complexes (14):
OsR498G0612559300.01 OsR498G0102041200.01 OsR498G1220982600.01 OsR498G0306632300.01 OsR498G0305244100.01 OsR498G1018794000.01 OsR498G0100325700.01 OsR498G0408543600.01 OsR498G0815927600.01 OsR498G0917916100.01 OsR498G0204017200.01 OsR498G0407453200.01 OsR498G0203400800.01 OsR498G0101760800.01

Key regulator (2):
OsR498G0816543200.01, OsR498G1120278500.01

Transcription factor (2):
OsR498G0204741400.01, OsR498G0611988700.01

Regulatory kinase (1):
OsR498G0202916600.01

Regulatory factor (2):
OsR498G1222049900.01, OsR498G0306610500.01

Regulatory helicase (1):
OsR498G0101450600.01

MapMan bin: Cell cycle organisation > cell cycle control > regulation
Identifier: 13.1.2
Parent bin: Cell cycle organisation > cell cycle control
Child terms with annotated genes: Cell cycle organisation > cell cycle control > regulation > MuvB/DREAM regulatory complexes (14); Cell cycle organisation > cell cycle control > regulation > key regulator (RBR) (2); Cell cycle organisation > cell cycle control > regulation > transcription factor (DEL) (2); Cell cycle organisation > cell cycle control > regulation > regulatory kinase (WEE1) (1); Cell cycle organisation > cell cycle control > regulation > regulatory factor (FBL17) (2); Cell cycle organisation > cell cycle control > regulation > regulatory helicase (RTEL) (1)
